A KEGG organism pathway
Organism: Flavobacterium sediminilitoris (Prokaryotes > Bacteria > Bacteroidota > Flavobacterium)
Projected from a reference pathway through KEGG orthologs, so not all of it need apply to this organism.

Genes:
LXD69_10515: family 20 glycosylhydrolase [K12373; EC 3.2.1.52]
LXD69_10530: glycoside hydrolase family 2 protein [K01192; EC 3.2.1.25]
LXD69_10520: N(4)-(beta-N-acetylglucosaminyl)-L-asparaginase [K01444; EC 3.5.1.26]

The pathway described above: Lysosome - Flavobacterium sediminilitoris
KEGG pathway fsd04142
Class: Cellular Processes > Transport and catabolism

Lysosomes are membrane-delimited organelles in animal cells serving as the cell's main digestive compartment to which all sorts of macromolecules are delivered for degradation. They contain more than 40 hydrolases in an acidic environment (pH of about 5). After synthesis in the ER, lysosomal enzymes are decorated with mannose-6-phosphate residues, which are recognized by mannose-6-phosphate receptors in the trans-Golgi network. They are packaged into clathrin-coated vesicles and are transported to late endosomes. Substances for digestion are acquired by the lysosomes via a series of processes including endocytosis, phagocytosis, and autophagy.
